UMP biosynthesis via de novo pathway in Solitalea longa

Class: Pyrimidine metabolism. Proteins placed by automatic annotation (unreviewed entries).

Sub-pathway: (S)-dihydroorotate from bicarbonate
Step 1 of 3: carbamoyl-phosphate synthase (glutamine-hydrolyzing) (EC 6.3.5.5); glutaminase (EC 3.5.1.2). Genes: carA (C3K47_03815, A0A2S5A854)
  hydrogencarbonate + L-glutamine + 2 ATP + H2O = carbamoyl phosphate + L-glutamate + 2 ADP + phosphate + 2 H(+) [RHEA:18633]
  L-glutamine + H2O = L-glutamate + NH4(+) [RHEA:15889]
Step 2 of 3: aspartate carbamoyltransferase (EC 2.1.3.2). Genes: pyrB (C3K47_16515, A0A2S4ZZ10)
  carbamoyl phosphate + L-aspartate = N-carbamoyl-L-aspartate + phosphate + H(+) [RHEA:20013]

Sub-pathway: orotate from (S)-dihydroorotate (quinone route)
Step 1 of 1: dihydroorotate dehydrogenase (quinone) (EC 1.3.5.2). Genes: pyrD (C3K47_13110, A0A2S5A1E5)
  (S)-dihydroorotate + a quinone = orotate + a quinol [RHEA:30187]

Sub-pathway: UMP from orotate
Step 1 of 2: orotate phosphoribosyltransferase (EC 2.4.2.10). Genes: pyrE (C3K47_04595, A0A2S5A5L3)
  orotidine 5'-phosphate + diphosphate = orotate + 5-phospho-alpha-D-ribose 1-diphosphate [RHEA:10380]
Step 2 of 2: orotidine-5'-phosphate decarboxylase (EC 4.1.1.23). Genes: pyrF (C3K47_12625, A0A2S5A0B5)
  orotidine 5'-phosphate + H(+) = UMP + CO2 [RHEA:11596]
